Galactose metabolism in Nocardia speluncae

Class: Carbohydrate metabolism. Proteins placed by automatic annotation (unreviewed entries).

Member: UDP-glucose--hexose-1-phosphate uridylyltransferase (EC 2.7.7.12). Genes: galT (HGA13_03770, A0A846X9T8)
  alpha-D-galactose 1-phosphate + UDP-alpha-D-glucose = alpha-D-glucose 1-phosphate + UDP-alpha-D-galactose [RHEA:13989]
Member: UDP-glucose 4-epimerase (EC 5.1.3.2). Genes: galE (HGA13_07240, A0A846XCJ9), galE (HGA13_17540, A0A846XJM6)
  UDP-alpha-D-glucose = UDP-alpha-D-galactose [RHEA:22168]
